Nitrogen metabolism in Vibrio halioticoli
Subsystem of 71388.4 (emmamglass/ProbioticsAndWomensHealth), a genome-scale metabolic model of Vibrio halioticoli. It holds 8 reactions and 21 genes.
The model file names no subsystems; reactions are grouped by the subsystem or pathway that their identifiers have in BiGG, VMH, KEGG or MetaCyc, so a group may be only a fragment of its pathway.
Identifiers like tpi:TREPR_0248 are KEGG genes, often of other species, which seem to stand in for this genome's matching genes.

1. reduced ferredoxin:dinitrogen oxidoreductase (ATP-hydrolysing), EC 1.18.6.1
   N2 + 16 H2O + 16 ATP + 8 Reducedferredoxin <=> H2 + 16 ADP + 16 Phosphate + 2 NH3 + 6 H+ + 8 Oxidizedferredoxin  (cytosol)
   Genes: tpi:TREPR_0248

2. ATP:carbamate phosphotransferase, EC 2.7.2.2
   Carbamate + ATP <=> ADP + Carbamoylphosphate  (cytosol)
   Genes: vbr:A6E01_02145 or vbr:A6E01_02140 or haxi:HAALTHF_04080n

3. Nitrile aminohydrolase, EC 3.5.5.1, 3.5.5.2, 3.5.5.5
   R-CN + 2 H2O <=> NH3 + Carboxylic acid  (cytosol)
   Genes: pat:Patl_0189

4. Hydroxylamine Reductase (Nadh), EC 1.7.1.10, 1.7.99.1
   Hydroxylamine + NADH + 2 H+ => H2O + NAD + NH3  (cytosol)
   Genes: vbr:A6E01_02775

5. ammonium-hydroxide:NADP+ oxidoreductase, EC 1.7.1.4
   3 NADH + 4 H+ + Nitrite => NH4OH + H2O + 3 NAD  (cytosol)
   Genes: aprs:BI364_15200 or ree:electrica_02046 or vbr:A6E01_15495 or vbr:A6E01_15500 or vbr:A6E01_13825 or vbr:A6E01_13830

6. ammonia:ferricytochrome-c oxidoreductase, EC 1.7.2.2
   2 H2O + NH3 + 6 Cytochrome c3+ <=> 7 H+ + Nitrite + 6 Cytochrome c2+  (cytosol)
   Genes: cvo:CVOL_0997 or prag:EKN56_20175 or see:SNSL254_A4626 or vbr:A6E01_14690 or bse:Bsel_1304 or dds:Ddes_0082 or cyo:CD187_22175

7. Nitrite Reductase (No-Forming), EC 1.7.2.1
   H+ + Nitrite + Cytochrome c2+ <=> NO + H2O + Cytochrome c3+  (cytosol)
   Genes: koa:H3L93_10505 or put:PT7_3282

8. Nitric-Oxide:Oxidized Azurin Oxidoreductase, EC 1.7.2.1
   Oxidized azurin + H2O + NO <=> Reduced azurin + H+ + Nitrite  (cytosol)
   Genes: koa:H3L93_10505 or put:PT7_3282